AGORA2 Actinomyces georgiae DSM 6843: Transport, extracellular
Organism: Actinomyces georgiae DSM 6843
123 reactions and 60 genes.

- 1,2-Diacyl-sn-glycerol (dioctadecanoyl, n-C18:0) [extracellular space] → 1,2-Diacyl-sn-glycerol (dioctadecanoyl, n-C18:0) [cytosol]. 1,2 diacylglycerol transport (extracellular to cytoplasm, n-C18:0), no gene assigned.
- (S)-propane-1,2-diol [extracellular space] ⇌ (S)-propane-1,2-diol [cytosol]. S-Propane-1,2-diol facilitated transport, no gene assigned.
- 4-Aminobenzoate [extracellular space] + H+ [extracellular space] → 4-Aminobenzoate [cytosol] + H+ [cytosol]. 4-aminobenzoic acid transport via proton symport, no gene assigned.
- 4-hydroxybenzoate [extracellular space] + H+ [extracellular space] ⇌ 4-hydroxybenzoate [cytosol] + H+ [cytosol]. 4-Hydroxybenzoate transport via proton symport, no gene assigned. MetaNetX MNXR5264.
- N-acetyl-D-glucosamine [extracellular space] + Phosphoenolpyruvate [cytosol] → N-acetyl-D-glucosamine 6-phosphate(2-) [cytosol] + Pyruvate [cytosol]. N-Acetyl-D-glucosamine transport via PEP:Pyr PTS (EC 2.7.1.69), encoded by unknown genes and g.207006.CDS.1022 and (g.207006.CDS.994 or g.207006.CDS.159). MetaNetX MNXR81468.
- Acetate [extracellular space] ⇌ Acetate [cytosol]. acetate transporter, no gene assigned.
- Adenosylcobalamin [extracellular space] + ATP [cytosol] + H2O [cytosol] → Adenosylcobalamin [cytosol] + ADP [cytosol] + H+ [cytosol] + phosphate [cytosol]. Adenosylcobalamin transport via ABC system, encoded by g.207006.CDS.972 and unknown genes. MetaNetX MNXR79875.
- L-alanyl-L-aspartate [extracellular space] + ATP [cytosol] + H2O [cytosol] → ADP [cytosol] + L-alanyl-L-aspartate [cytosol] + H+ [cytosol] + phosphate [cytosol]. L-alanyl-L-aspartate transport via ABC system, encoded by g.207006.CDS.1710 or g.207006.CDS.1102 or g.207006.CDS.1228 or g.207006.CDS.979. MetaNetX MNXR66728.
- L-alanyl-L-glutamine [extracellular space] + ATP [cytosol] + H2O [cytosol] → ADP [cytosol] + L-alanyl-L-glutamine [cytosol] + H+ [cytosol] + phosphate [cytosol]. L-alanyl-L-glutamine transport via ABC system, encoded by g.207006.CDS.1710 or g.207006.CDS.1102 or g.207006.CDS.1228 or g.207006.CDS.979. MetaNetX MNXR66733.
- L-alanyl-L-glutamate [extracellular space] + ATP [cytosol] + H2O [cytosol] → ADP [cytosol] + L-alanyl-L-glutamate [cytosol] + H+ [cytosol] + phosphate [cytosol]. L-alanyl-L-glutamate transport via ABC system, encoded by g.207006.CDS.1710 or g.207006.CDS.1102 or g.207006.CDS.1228 or g.207006.CDS.979. MetaNetX MNXR27782.
- L-alanylglycine [extracellular space] + ATP [cytosol] + H2O [cytosol] → ADP [cytosol] + L-alanylglycine [cytosol] + H+ [cytosol] + phosphate [cytosol]. L-alanylglycine transport via ABC system, encoded by g.207006.CDS.1710 or g.207006.CDS.1102 or g.207006.CDS.1228 or g.207006.CDS.979. MetaNetX MNXR66734.
- L-alanyl-L-histidine [extracellular space] + ATP [cytosol] + H2O [cytosol] → ADP [cytosol] + L-alanyl-L-histidine [cytosol] + H+ [cytosol] + phosphate [cytosol]. L-alanyl-L-histidine transport via ABC system, encoded by g.207006.CDS.1710 or g.207006.CDS.1102 or g.207006.CDS.1228 or g.207006.CDS.979. MetaNetX MNXR66735.
- L-alanyl-L-leucine [extracellular space] + ATP [cytosol] + H2O [cytosol] → ADP [cytosol] + L-alanyl-L-leucine [cytosol] + H+ [cytosol] + phosphate [cytosol]. L-alanyl-L-leucine transport via ABC system, encoded by g.207006.CDS.1710 or g.207006.CDS.1102 or g.207006.CDS.1228 or g.207006.CDS.979. MetaNetX MNXR66736.
- L-alanyl-L-threonine [extracellular space] + ATP [cytosol] + H2O [cytosol] → ADP [cytosol] + L-alanyl-L-threonine [cytosol] + H+ [cytosol] + phosphate [cytosol]. L-alanyl-L-threonine transport via ABC system, encoded by g.207006.CDS.1710 or g.207006.CDS.1102 or g.207006.CDS.1228 or g.207006.CDS.979. MetaNetX MNXR79909.
- L-alanine [extracellular space] + Sodium [extracellular space] ⇌ L-alanine [cytosol] + Sodium [cytosol]. Alanine-Sodium symporter, encoded by g.207006.CDS.230 or g.207006.CDS.1278. MetaNetX MNXR637.
- Allantoin [extracellular space] + H+ [extracellular space] ⇌ Allantoin [cytosol] + H+ [cytosol]. Allatoin transport in via proton symport, encoded by g.207006.CDS.152. MetaNetX MNXR81660.
- Arbutin [extracellular space] + Phosphoenolpyruvate [cytosol] → Arbutin 6-phosphate [cytosol] + Pyruvate [cytosol]. arbutin transport via PEP:Pyr PTS, encoded by g.207006.CDS.484 and g.207006.CDS.484 and g.207006.CDS.484 and g.207006.CDS.1022 and (g.207006.CDS.159 or g.207006.CDS.994). MetaNetX MNXR27756.
- L-arabinose [extracellular space] + ATP [cytosol] + H2O [cytosol] → ADP [cytosol] + L-arabinose [cytosol] + H+ [cytosol] + phosphate [cytosol]. L-arabinose transport via ABC system (EC 3.6.3.17), encoded by (g.207006.CDS.2077 and unknown genes or g.207006.CDS.1757 or g.207006.CDS.1334 or g.207006.CDS.1466. MetaNetX MNXR774.
- L-arginine [extracellular space] + H+ [extracellular space] → L-arginine [cytosol] + H+ [cytosol]. L arginine transport in via proton symport, no gene assigned. MetaNetX MNXR786.
- L-asparagine [extracellular space] + H+ [extracellular space] ⇌ L-asparagine [cytosol] + H+ [cytosol]. L-asparagine reversible transport via proton symport, no gene assigned. MetaNetX MNXR849.
- ATP [cytosol] + Biotin [extracellular space] + H2O [cytosol] → ADP [cytosol] + Biotin [cytosol] + H+ [cytosol] + phosphate [cytosol]. Biotin transport via ABC system, encoded by g.207006.CDS.1262. MetaNetX MNXR27598.
- calcium(2+) [extracellular space] + H+ [cytosol] → calcium(2+) [cytosol] + H+ [extracellular space]. Calcium transport via proton antiport, irreversible, no gene assigned. MetaNetX MNXR1036.
- ATP [cytosol] + Cob(I)alamin [extracellular space] + H2O [cytosol] → ADP [cytosol] + Cob(I)alamin [cytosol] + H+ [cytosol] + phosphate [cytosol]. Cob(1)alamin transport via ABC system (EC 3.6.3.33), encoded by unknown genes and g.207006.CDS.972. MetaNetX MNXR81871.
- ATP [cytosol] + Cob(II)alamin [extracellular space] + H2O [cytosol] → ADP [cytosol] + Cob(II)alamin [cytosol] + H+ [cytosol] + phosphate [cytosol]. Cob(II)alamin transport via ABC system, encoded by unknown genes and g.207006.CDS.972. MetaNetX MNXR79901.
- ATP [cytosol] + Cadmium [cytosol] + H2O [cytosol] → ADP [cytosol] + Cadmium [extracellular space] + H+ [cytosol] + phosphate [cytosol]. cadmium transport out via ABC system (EC 3.6.3.3, 3.6.3.46), encoded by g.207006.CDS.165. MetaNetX MNXR19981.
- Cadmium [cytosol] + H+ [extracellular space] + potassium [extracellular space] ⇌ Cadmium [extracellular space] + H+ [cytosol] + potassium [cytosol]. cadmium transport out via antiport, reversible, encoded by g.207006.CDS.963 or g.207006.CDS.878. MetaNetX MNXR79902.
- potassium [extracellular space] ⇌ potassium [cytosol]. potassium transport via uniport reversible (facilitated diffusion), no gene assigned. MetaNetX MNXR3189.
- H+ [extracellular space] + potassium [cytosol] → H+ [cytosol] + potassium [extracellular space]. potassium proton antiporter irreversible, encoded by g.207006.CDS.1215 or (g.207006.CDS.1985 or g.207006.CDS.1975) or g.207006.CDS.1769.
- H+ [extracellular space] + potassium [extracellular space] + Zinc [cytosol] ⇌ H+ [cytosol] + potassium [cytosol] + Zinc [extracellular space]. Zinc transport out via antiport, encoded by g.207006.CDS.963 or g.207006.CDS.878. MetaNetX MNXR27629.
- ATP [cytosol] + H2O [cytosol] + Zinc [extracellular space] → ADP [cytosol] + H+ [cytosol] + phosphate [cytosol] + Zinc [cytosol]. zinc transport via ABC system (EC 3.6.3.5), encoded by (g.207006.CDS.1565 or g.207006.CDS.70) and (g.207006.CDS.1387 or g.207006.CDS.185) and g.207006.CDS.268. MetaNetX MNXR5385.
- ATP [cytosol] + L-cysteinylglycine [extracellular space] + H2O [cytosol] → ADP [cytosol] + L-cysteinylglycine [cytosol] + H+ [cytosol] + phosphate [cytosol]. L-cysteinylglycine transport via ABC system, encoded by g.207006.CDS.1710 or g.207006.CDS.1102 or g.207006.CDS.1228 or g.207006.CDS.979. MetaNetX MNXR1130.
- CO2 [extracellular space] ⇌ CO2 [cytosol]. CO2 Transporter via Diffusion, no gene assigned. MetaNetX MNXR96810.
- Co2+ [cytosol] ⇌ Co2+ [extracellular space]. cobalt transport in/out via permease (no H+), no gene assigned. MetaNetX MNXR82021.
- cytosine [extracellular space] + H+ [extracellular space] ⇌ cytosine [cytosol] + H+ [cytosol]. cytosine transport inout via proton symporter, encoded by g.207006.CDS.152. MetaNetX MNXR1308.
- ATP [cytosol] + Dextrin [extracellular space] + H2O [cytosol] → ADP [cytosol] + Dextrin [cytosol] + H+ [cytosol] + phosphate [cytosol]. Dextrin uptake via ABC transporter, no gene assigned.
- ATP [cytosol] + 2-deoxy-D-ribose [extracellular space] + H2O [cytosol] → ADP [cytosol] + 2-deoxy-D-ribose [cytosol] + H+ [cytosol] + phosphate [cytosol]. Deoxyribose transport via ABC system, encoded by (g.207006.CDS.1055 or g.207006.CDS.1971) and unknown gene and g.207006.CDS.507 and (g.207006.CDS.19 or g.207006.CDS.1316). MetaNetX MNXR53371.
- H+ [extracellular space] + D-lactate [extracellular space] ⇌ H+ [cytosol] + D-lactate [cytosol]. D-Lactate Transport via Proton Symport, no gene assigned. MetaNetX MNXR97838.
- ATP [cytosol] + Fe3+ [extracellular space] + H2O [cytosol] → ADP [cytosol] + Fe3+ [cytosol] + H+ [cytosol] + phosphate [cytosol]. iron (III) transport via ABC system (EC 3.6.3.30), no gene assigned. MetaNetX MNXR2227.
- Folate [extracellular space] + H+ [extracellular space] ⇌ Folate [cytosol] + H+ [cytosol]. Folate Transport via Proton Symport, no gene assigned. MetaNetX MNXR99612.
- Formate [extracellular space] ⇌ Formate [cytosol]. formate transport via diffusion, no gene assigned.
- D-Fructose [extracellular space] + Phosphoenolpyruvate [cytosol] → D-Fructose 1-phosphate [cytosol] + Pyruvate [cytosol]. D-fructose transport via PEP:Pyr PTS, encoded by unknown gene and (g.207006.CDS.159 or g.207006.CDS.994) and unknown gene and g.207006.CDS.1022 and unknown gene. MetaNetX MNXR82881.
- Fumarate [extracellular space] + H+ [extracellular space] → Fumarate [cytosol] + H+ [cytosol]. fumarate irreversible transport via symport, no gene assigned.
- galactitol [extracellular space] + Phosphoenolpyruvate [cytosol] → Galactitol 1-phosphate [cytosol] + Pyruvate [cytosol]. Galactitol transport via PEP:Pyr PTS, encoded by unknown genes and g.207006.CDS.1022 and (g.207006.CDS.159 or g.207006.CDS.994). MetaNetX MNXR2532.
- D-Glucosamine [extracellular space] + Phosphoenolpyruvate [cytosol] → D-Glucosamine 6-phosphate [cytosol] + Pyruvate [cytosol]. D-glucosamine transport via PEP:Pyr PTS, encoded by (g.207006.CDS.994 or g.207006.CDS.159) and g.207006.CDS.1022. MetaNetX MNXR2545.
- ATP [cytosol] + D-glucose [extracellular space] + H2O [cytosol] → ADP [cytosol] + D-glucose [cytosol] + H+ [cytosol] + phosphate [cytosol]. D-glucose transport via ABC system (EC 3.6.3.17), encoded by g.207006.CDS.2077 and unknown genes. MetaNetX MNXR93922.
- D-glucose [extracellular space] + Phosphoenolpyruvate [cytosol] → D-Glucose 6-phosphate [cytosol] + Pyruvate [cytosol]. D-glucose transport via PEP:Pyr PTS, encoded by unknown genes and g.207006.CDS.1022 and unknown gene and (g.207006.CDS.159 or g.207006.CDS.994). MetaNetX MNXR93928.
- ATP [cytosol] + Glycyl-L-asparagine [extracellular space] + H2O [cytosol] → ADP [cytosol] + Glycyl-L-asparagine [cytosol] + H+ [cytosol] + phosphate [cytosol]. Glycyl-L-asparagine transport via ABC system, encoded by g.207006.CDS.1710 or g.207006.CDS.1102 or g.207006.CDS.1228 or g.207006.CDS.979. MetaNetX MNXR66738.
- ATP [cytosol] + Glycyl-L-aspartate [extracellular space] + H2O [cytosol] → ADP [cytosol] + Glycyl-L-aspartate [cytosol] + H+ [cytosol] + phosphate [cytosol]. Glycyl-L-aspartate transport via ABC system, encoded by g.207006.CDS.1710 or g.207006.CDS.1102 or g.207006.CDS.1228 or g.207006.CDS.979. MetaNetX MNXR66732.
- ATP [cytosol] + glycine betaine [extracellular space] + H2O [cytosol] → ADP [cytosol] + glycine betaine [cytosol] + H+ [cytosol] + phosphate [cytosol]. Glycine betaine transport via ABC system, encoded by g.207006.CDS.1722 or g.207006.CDS.1558 or g.207006.CDS.1662. MetaNetX MNXR2744.
- ATP [cytosol] + Gly-Cys [extracellular space] + H2O [cytosol] → ADP [cytosol] + Gly-Cys [cytosol] + H+ [cytosol] + phosphate [cytosol]. Gly-Cys ABC transporter, encoded by g.207006.CDS.1710 or g.207006.CDS.1102 or g.207006.CDS.1228 or g.207006.CDS.979. MetaNetX MNXR29608.
- Glycerol [cytosol] ⇌ Glycerol [extracellular space]. Glycerol Transport via Channel, encoded by g.207006.CDS.701. MetaNetX MNXR100343.
- ATP [cytosol] + Glycyl-L-glutamine [extracellular space] + H2O [cytosol] → ADP [cytosol] + Glycyl-L-glutamine [cytosol] + H+ [cytosol] + phosphate [cytosol]. Glycyl-L-glutamine transport via ABC system, encoded by g.207006.CDS.1710 or g.207006.CDS.1102 or g.207006.CDS.1228 or g.207006.CDS.979. MetaNetX MNXR66739.
- ATP [cytosol] + Glycyl-L-glutamate [extracellular space] + H2O [cytosol] → ADP [cytosol] + Glycyl-L-glutamate [cytosol] + H+ [cytosol] + phosphate [cytosol]. Glycyl-L-glutamate transport via ABC system, encoded by g.207006.CDS.1710 or g.207006.CDS.1102 or g.207006.CDS.1228 or g.207006.CDS.979. MetaNetX MNXR66729.
- Glycylleucine [extracellular space] + H+ [extracellular space] → Glycylleucine [cytosol] + H+ [cytosol]. Transport of Glycylleucine by the Apical Pept1 Amino Acid Transporters, encoded by g.207006.CDS.1710 or g.207006.CDS.1102 or g.207006.CDS.1228 or g.207006.CDS.979. MetaNetX MNXR100350.
- ATP [cytosol] + Glycyl-L-methionine [extracellular space] + H2O [cytosol] → ADP [cytosol] + Glycyl-L-methionine [cytosol] + H+ [cytosol] + phosphate [cytosol]. Glycyl-L-methionine transport via ABC system, encoded by g.207006.CDS.1710 or g.207006.CDS.1102 or g.207006.CDS.1228 or g.207006.CDS.979. MetaNetX MNXR66730.
- ATP [cytosol] + Glycylphenylalanine [extracellular space] + H2O [cytosol] → ADP [cytosol] + Glycylphenylalanine [cytosol] + H+ [cytosol] + phosphate [cytosol]. Glycyl-L-phenylalanine transport via ABC system, encoded by g.207006.CDS.1710 or g.207006.CDS.1102 or g.207006.CDS.1228 or g.207006.CDS.979. MetaNetX MNXR29610.
- ATP [cytosol] + Glycylproline [extracellular space] + H2O [cytosol] → ADP [cytosol] + Glycylproline [cytosol] + H+ [cytosol] + phosphate [cytosol]. Glycyl-L-proline transport via ABC system, encoded by g.207006.CDS.1710 or g.207006.CDS.1102 or g.207006.CDS.1228 or g.207006.CDS.979. MetaNetX MNXR27780.
- ATP [cytosol] + Glycyl-L-tyrosine [extracellular space] + H2O [cytosol] → ADP [cytosol] + Glycyl-L-tyrosine [cytosol] + H+ [cytosol] + phosphate [cytosol]. Glycyl-L-tyrosine transport via ABC system, encoded by g.207006.CDS.1710 or g.207006.CDS.1102 or g.207006.CDS.1228 or g.207006.CDS.979. MetaNetX MNXR29611.
- Glycine [extracellular space] + H+ [extracellular space] ⇌ Glycine [cytosol] + H+ [cytosol]. Glycine Reversible Transport via Proton Symport, no gene assigned. MetaNetX MNXR100368.
- Oxidized glutathione [extracellular space] → Oxidized glutathione [cytosol]. oxidized glutathione irreversible uniport, no gene assigned. MetaNetX MNXR2827.
- Guanine [extracellular space] + H+ [extracellular space] → Guanine [cytosol] + H+ [cytosol]. guanine transport in via proton symport, no gene assigned.
- H2O [extracellular space] ⇌ H2O [cytosol]. H2O Transport via Diffusion, no gene assigned. MetaNetX MNXR98641.
- ATP [cytosol] + H2O [cytosol] + Protoheme [extracellular space] → ADP [cytosol] + H+ [cytosol] + Protoheme [cytosol] + phosphate [cytosol]. Heme transport via ABC system (EC 3.6.3.41), no gene assigned. MetaNetX MNXR76153.
- ATP [cytosol] + H2O [cytosol] + Hg2+ [cytosol] → ADP [cytosol] + H+ [cytosol] + Hg2+ [extracellular space] + phosphate [cytosol]. Mercury (Hg+2) ABC transporter, encoded by g.207006.CDS.165. MetaNetX MNXR2956.
- H+ [extracellular space] + L-histidine [extracellular space] ⇌ H+ [cytosol] + L-histidine [cytosol]. L-histidine reversible transport via proton symport, no gene assigned. MetaNetX MNXR2972.
- Hypoxanthine [extracellular space] ⇌ Hypoxanthine [cytosol]. Hypoxanthine Transport, encoded by g.207006.CDS.863. MetaNetX MNXR100749.
- H+ [extracellular space] + L-isoleucine [extracellular space] ⇌ H+ [cytosol] + L-isoleucine [cytosol]. L-isoleucine reversible transport via proton symport, encoded by g.207006.CDS.1322. MetaNetX MNXR3095.
- H+ [extracellular space] + myo-inositol [extracellular space] ⇌ H+ [cytosol] + myo-inositol [cytosol]. Transport of Inositol via Proton Symport (EC 2.6.1.42), encoded by g.207006.CDS.827. MetaNetX MNXR3112.
- ATP [cytosol] + H2O [cytosol] + Lactose [extracellular space] → ADP [cytosol] + H+ [cytosol] + Lactose [cytosol] + phosphate [cytosol]. lactose transport via ABC system (import), no gene assigned. MetaNetX MNXR3207.
- H+ [extracellular space] + L-leucine [extracellular space] ⇌ H+ [cytosol] + L-leucine [cytosol]. L-leucine reversible transport via proton symport, encoded by g.207006.CDS.1322. MetaNetX MNXR3223.
- H+ [extracellular space] + L-lysine [extracellular space] ⇌ H+ [cytosol] + L-lysine [cytosol]. L-lysine reversible transport via proton symport, encoded by g.207006.CDS.730. MetaNetX MNXR3355.
- H+ [extracellular space] + L-lactate [extracellular space] ⇌ H+ [cytosol] + L-lactate [cytosol]. L-Lactate Reversible Transport via Proton Symport, encoded by g.207006.CDS.1783. MetaNetX MNXR101277.
- ATP [cytosol] + H2O [cytosol] + Maltohexaose [extracellular space] → ADP [cytosol] + H+ [cytosol] + Maltohexaose [cytosol] + phosphate [cytosol]. maltohexaose transport via ABC system, encoded by g.207006.CDS.892 or g.207006.CDS.662 or g.207006.CDS.810. MetaNetX MNXR55687.
- ATP [cytosol] + H2O [cytosol] + maltotriose [extracellular space] → ADP [cytosol] + H+ [cytosol] + maltotriose [cytosol] + phosphate [cytosol]. Maltotriose transport via ABC system (EC 3.6.3), encoded by g.207006.CDS.662 and g.207006.CDS.892 and g.207006.CDS.810 and unknown gene. MetaNetX MNXR55689.
- ATP [cytosol] + H2O [cytosol] + Maltose [extracellular space] → ADP [cytosol] + H+ [cytosol] + Maltose [cytosol] + phosphate [cytosol]. maltose transport via ABC system (EC 3.6.3.19), encoded by (g.207006.CDS.2077 and unknown genes or (g.207006.CDS.810 and g.207006.CDS.892 and g.207006.CDS.662). MetaNetX MNXR3403.
- Maltose [extracellular space] + Phosphoenolpyruvate [cytosol] → Maltose 6-phosphate [cytosol] + Pyruvate [cytosol]. maltose transport via PEP:Pyr PTS, encoded by g.207006.CDS.1022 and unknown gene and (g.207006.CDS.994 or g.207006.CDS.159) and unknown gene. MetaNetX MNXR3404.
- D-Mannose [extracellular space] + Phosphoenolpyruvate [cytosol] → D-Mannose 6-phosphate [cytosol] + Pyruvate [cytosol]. D-mannose transport via PEP:Pyr PTS, encoded by (g.207006.CDS.994 or g.207006.CDS.159) and unknown gene and g.207006.CDS.1022 and unknown genes. MetaNetX MNXR3429.
- ATP [cytosol] + H2O [cytosol] + L-methionyl-L-alanine [extracellular space] → ADP [cytosol] + H+ [cytosol] + L-methionyl-L-alanine [cytosol] + phosphate [cytosol]. L-methionyl-L-alanine transport via ABC system, encoded by g.207006.CDS.1710 or g.207006.CDS.1102 or g.207006.CDS.1228 or g.207006.CDS.979. MetaNetX MNXR79907.
- ATP [cytosol] + H2O [cytosol] + D-Methionine [extracellular space] → ADP [cytosol] + H+ [cytosol] + D-Methionine [cytosol] + phosphate [cytosol]. D-methionine transport via ABC system, encoded by unknown gene and g.207006.CDS.1567 and g.207006.CDS.1256. MetaNetX MNXR3489.
- ATP [cytosol] + H2O [cytosol] + L-Methionine Sulfoxide [extracellular space] → ADP [cytosol] + H+ [cytosol] + L-Methionine Sulfoxide [cytosol] + phosphate [cytosol]. L-methionine S-oxide transport via ABC system, encoded by unknown gene and g.207006.CDS.1256 and g.207006.CDS.1567. MetaNetX MNXR3496.
- ATP [cytosol] + H2O [cytosol] + L-methionine-R-sulfoxide [extracellular space] → ADP [cytosol] + H+ [cytosol] + L-methionine-R-sulfoxide [cytosol] + phosphate [cytosol]. L-methionine R-oxide transport via ABC system, encoded by g.207006.CDS.1256 and g.207006.CDS.1567 and unknown gene. MetaNetX MNXR27805.
- ATP [cytosol] + H2O [cytosol] + L-methionine [extracellular space] → ADP [cytosol] + H+ [cytosol] + L-methionine [cytosol] + phosphate [cytosol]. L-methionine transport via ABC system, encoded by g.207006.CDS.1567 and g.207006.CDS.1256 and unknown gene. MetaNetX MNXR3503.
- ATP [cytosol] + H2O [cytosol] + magnesium [extracellular space] → ADP [cytosol] + H+ [cytosol] + magnesium [cytosol] + phosphate [cytosol]. magnesium transport via ABC system (EC 3.6.3.2), no gene assigned. MetaNetX MNXR3513.
- Menaquinone 7 [extracellular space] → Menaquinone 7 [cytosol]. Menaquinone secretion (menaquinone 7), no gene assigned. MetaNetX MNXR80882.
- D-Mannitol [extracellular space] + Phosphoenolpyruvate [cytosol] → D-Mannitol 1-phosphate [cytosol] + Pyruvate [cytosol]. mannitol transport via PEP:Pyr PTS, encoded by unknown gene and (g.207006.CDS.159 or g.207006.CDS.994) and unknown gene and g.207006.CDS.1022 and unknown gene. MetaNetX MNXR38088.
- ATP [cytosol] + H2O [cytosol] + Mn2+ [extracellular space] → ADP [cytosol] + H+ [cytosol] + Mn2+ [cytosol] + phosphate [cytosol]. manganese transport via ABC system (EC 3.6.3.35), encoded by g.207006.CDS.2021 and unknown gene and g.207006.CDS.1967 and g.207006.CDS.1015. MetaNetX MNXR19986.
- H+ [cytosol] + Nicotinate [cytosol] ⇌ H+ [extracellular space] + Nicotinate [extracellular space]. Nicotinic acid transport by proton symport reversible, no gene assigned.
- H+ [extracellular space] + Sodium [cytosol] ⇌ H+ [cytosol] + Sodium [extracellular space]. Sodium Proton Antiporter (H:Na Is 1:1), encoded by g.207006.CDS.23 or g.207006.CDS.901 or (g.207006.CDS.901 and g.207006.CDS.2041). MetaNetX MNXR101803.
- Ammonium [extracellular space] ⇌ Ammonium [cytosol]. Transport of Ammonium ion (EC 3.2.1.18), no gene assigned. MetaNetX MNXR82602.
- H+ [extracellular space] + Nitrite [extracellular space] ⇌ H+ [cytosol] + Nitrite [cytosol]. nitrite transport in via proton symport, reversible, encoded by g.207006.CDS.186. MetaNetX MNXR101984.
- H+ [extracellular space] + Nitrate [extracellular space] → H+ [cytosol] + Nitrate [cytosol]. nitrate transport in via proton symport, encoded by g.207006.CDS.186. MetaNetX MNXR3846.
- O2 [extracellular space] ⇌ O2 [cytosol]. O2 Transport (Diffusion), no gene assigned. MetaNetX MNXR102090.
- H+ [extracellular space] + octadecanoate (n-C18:0) [extracellular space] → H+ [cytosol] + octadecanoate (n-C18:0) [cytosol]. Octadecanoate transport via proton symport, no gene assigned. MetaNetX MNXR3943.
- ATP [cytosol] + H2O [cytosol] + Lead [cytosol] → ADP [cytosol] + H+ [cytosol] + Lead [extracellular space] + phosphate [cytosol]. Lead (Pb+2) ABC transporter, encoded by g.207006.CDS.165. MetaNetX MNXR94339.
- H+ [extracellular space] + L-phenylalanine [extracellular space] ⇌ H+ [cytosol] + L-phenylalanine [cytosol]. L-phenylalanine reversible transport via proton symport, no gene assigned. MetaNetX MNXR29122.
- H+ [extracellular space] + phosphate [extracellular space] ⇌ H+ [cytosol] + phosphate [cytosol]. Transport of Orthophosphate (EC 3.2.1.18), encoded by g.207006.CDS.252. MetaNetX MNXR4295.
- H+ [cytosol] + Diphosphate [cytosol] → H+ [extracellular space] + Diphosphate [extracellular space]. Diphosphate export via proton symport, encoded by g.207006.CDS.252. MetaNetX MNXR29077.
- ATP [cytosol] + H2O [cytosol] + L-proline [extracellular space] → ADP [cytosol] + H+ [cytosol] + phosphate [cytosol] + L-proline [cytosol]. L-proline transport via ABC system, encoded by g.207006.CDS.1722 or g.207006.CDS.1558. MetaNetX MNXR4453.
- ATP [cytosol] + H2O [cytosol] + Putrescine [extracellular space] → ADP [cytosol] + H+ [cytosol] + phosphate [cytosol] + Putrescine [cytosol]. Putrescine-ABC transport (EC 3.6.3.31), encoded by unknown genes and g.207006.CDS.597 and unknown genes. MetaNetX MNXR29076.
- ATP [cytosol] + H2O [cytosol] + Pyridoxamine [extracellular space] → ADP [cytosol] + H+ [cytosol] + phosphate [cytosol] + Pyridoxamine [cytosol]. Pyridoxamine transport via ECF transporter, no gene assigned.
- ATP [cytosol] + H2O [cytosol] + Pyridoxine [extracellular space] → ADP [cytosol] + H+ [cytosol] + phosphate [cytosol] + Pyridoxine [cytosol]. Pyridoxine transport via ECF transporter, no gene assigned.
- ATP [cytosol] + H2O [cytosol] + Pyridoxal [extracellular space] → ADP [cytosol] + H+ [cytosol] + phosphate [cytosol] + Pyridoxal [cytosol]. Pyridoxal transport via ECF transporter, no gene assigned.
- H+ [extracellular space] + Riboflavin [extracellular space] ⇌ H+ [cytosol] + Riboflavin [cytosol]. riboflavin transport in via proton symport reversible, no gene assigned. MetaNetX MNXR4624.
- H+ [extracellular space] + L-Rhamnose [extracellular space] ⇌ H+ [cytosol] + L-Rhamnose [cytosol]. L-rhamnose transport via proton symport, no gene assigned. MetaNetX MNXR4632.
- Phosphoenolpyruvate [cytosol] + Salicin [extracellular space] → Pyruvate [cytosol] + Salicin 6-phosphate [cytosol]. salicin transport via PEP:Pyr PTS, encoded by g.207006.CDS.484 and g.207006.CDS.484 and (g.207006.CDS.159 or g.207006.CDS.994) and g.207006.CDS.1022 and g.207006.CDS.484. MetaNetX MNXR55898.
- Phosphoenolpyruvate [cytosol] + D-glucitol [extracellular space] → Pyruvate [cytosol] + D-Sorbitol 6-phosphate [cytosol]. D sorbitol transport via PEPPyr PTS, encoded by unknown genes and g.207006.CDS.1022 and unknown gene and (g.207006.CDS.159 or g.207006.CDS.994). MetaNetX MNXR4785.
- ATP [cytosol] + H2O [cytosol] + Siroheme [extracellular space] → ADP [cytosol] + H+ [cytosol] + phosphate [cytosol] + Siroheme [cytosol]. Siroheme transport via ABC system, no gene assigned.
- H+ [extracellular space] + sulfate [extracellular space] ⇌ H+ [cytosol] + sulfate [cytosol]. sulfate transport in via proton symport, no gene assigned. MetaNetX MNXR4870.
- ATP [cytosol] + H2O [cytosol] + Spermidine [extracellular space] → ADP [cytosol] + H+ [cytosol] + phosphate [cytosol] + Spermidine [cytosol]. spermidine transport via ABC system (EC 3.6.3.31), encoded by g.207006.CDS.597 and unknown genes. MetaNetX MNXR29075.
- H+ [extracellular space] + Succinate [extracellular space] ⇌ H+ [cytosol] + Succinate [cytosol]. succinate transport via proton symport, no gene assigned. MetaNetX MNXR4949.
- Phosphoenolpyruvate [cytosol] + Sucrose [extracellular space] → Pyruvate [cytosol] + Sucrose 6-phosphate [cytosol]. sucrose transport via PEP:Pyr PTS (EC 2.7.1.69), encoded by g.207006.CDS.1022 and g.207006.CDS.1649 and g.207006.CDS.1649 and (g.207006.CDS.994 or g.207006.CDS.159). MetaNetX MNXR4963.
- ATP [cytosol] + H2O [cytosol] + Thiamin [extracellular space] → ADP [cytosol] + H+ [cytosol] + phosphate [cytosol] + Thiamin [cytosol]. thiamine transport via ABC system, encoded by g.207006.CDS.659 and unknown genes. MetaNetX MNXR5051.
- H+ [cytosol] + Thiamin [extracellular space] ⇌ H+ [extracellular space] + Thiamin [cytosol]. Thiamine Transport in via Proton Antiport, encoded by g.207006.CDS.152. MetaNetX MNXR104829.
- Phosphoenolpyruvate [cytosol] + Trehalose [extracellular space] → Pyruvate [cytosol] + alpha,alpha-Trehalose 6-phosphate [cytosol]. trehalose transport via PEP:Pyr PTS (EC 2.7.1.69), encoded by g.207006.CDS.975 and (g.207006.CDS.994 or g.207006.CDS.159) and g.207006.CDS.1022 and g.207006.CDS.975. MetaNetX MNXR5126.
- H+ [extracellular space] + L-tyrosine [extracellular space] ⇌ H+ [cytosol] + L-tyrosine [cytosol]. L-tyrosine reversible transport via proton symport, no gene assigned. MetaNetX MNXR5180.
- H+ [extracellular space] + uracil [extracellular space] ⇌ H+ [cytosol] + uracil [cytosol]. uracil transport in via proton symport reversible, encoded by g.207006.CDS.152. MetaNetX MNXR5294.
- H+ [extracellular space] + L-valine [extracellular space] ⇌ H+ [cytosol] + L-valine [cytosol]. L-valine reversible transport via proton symport, encoded by g.207006.CDS.1322. MetaNetX MNXR5323.
- ATP [cytosol] + H2O [cytosol] + aldehydo-D-xylose [extracellular space] → ADP [cytosol] + H+ [cytosol] + phosphate [cytosol] + aldehydo-D-xylose [cytosol]. D-xylose transport via ABC system, no gene assigned. MetaNetX MNXR79874.
- Chloride [extracellular space] ⇌ Chloride [cytosol]. Major Facilitator(MFS) TCDB:2.A.1.14.6, no gene assigned. MetaNetX MNXR1218.
- ATP [cytosol] + Cu2+ [extracellular space] + H2O [cytosol] → ADP [cytosol] + Cu2+ [cytosol] + H+ [cytosol] + phosphate [cytosol]. Copper transport via ABC system (EC 3.6.3.4), encoded by g.207006.CDS.165. MetaNetX MNXR19990.
- ATP [cytosol] + Cu2+ [cytosol] + H2O [cytosol] → ADP [cytosol] + Cu2+ [extracellular space] + H+ [cytosol] + phosphate [cytosol]. Copper export via ATPase (EC 3.6.3, 3.6.3.4), encoded by g.207006.CDS.165. MetaNetX MNXR19990.
- ATP [cytosol] + H2O [cytosol] + D-ribose [cytosol] → ADP [cytosol] + H+ [cytosol] + phosphate [cytosol] + D-ribose [extracellular space]. D-ribose transport out via ABC system, encoded by unknown gene and (g.207006.CDS.1971 or g.207006.CDS.1055) and g.207006.CDS.507 and (g.207006.CDS.1316 or g.207006.CDS.19). MetaNetX MNXR69860.
- ATP [cytosol] + H2O [cytosol] + D-ribose [extracellular space] → ADP [cytosol] + H+ [cytosol] + phosphate [cytosol] + D-ribose [cytosol]. D-ribose transport via ABC system (EC 3.6.3.17), encoded by (g.207006.CDS.1055 or g.207006.CDS.1971) and unknown gene and g.207006.CDS.507 and (g.207006.CDS.19 or g.207006.CDS.1316). MetaNetX MNXR69860.